Alternate Carbon Metabolism in Muricauda zhangzhouensis CGMCC 1 11028
Subsystem of EMBL GEMs Muricauda zhangzhouensis CGMCC 1 11028, a genome-scale metabolic model of Muricauda zhangzhouensis CGMCC 1 11028. It holds 82 reactions and 56 genes.
The model file names no subsystems; reactions are grouped by the subsystem or pathway that their identifiers have in BiGG, VMH, KEGG or MetaCyc, so a group may be only a fragment of its pathway.

- (S)-Propane-1,2-diol [extracellular space] <=> (S)-Propane-1,2-diol [cytosol]. S-Propane-1,2-diol facilitated transport, no gene assigned.
- H+ + L-Lactaldehyde + Nicotinamide adenine dinucleotide - reduced <=> (S)-Propane-1,2-diol + Nicotinamide adenine dinucleotide in the cytosol. Lacaldehyde reductase (S-propane-1,2-diol forming) (EC 1.1.1.77), encoded by WP_090296503.1 or WP_090297936.1.
- D-Ribulose 5-phosphate <=> D-Arabinose 5-phosphate in the cytosol. Arabinose-5-phosphate isomerase (EC 5.3.1.13), encoded by WP_090297470.1.
- 1,4-alpha-D-glucan => Maltohexaose in the periplasm. Alpha-amylase (periplasm), encoded by WP_090295331.1.
- N-acetylmuramate 6-phosphate + H2O => N-Acetyl-D-glucosamine 6-phosphate + D-Lactate in the cytosol. N-acetylmuramate 6-phosphate hydrolase (EC 4.2.1.126), encoded by WP_090297478.1.
- N-Acetyl-D-glucosamine 6-phosphate + H2O => Acetate + D-Glucosamine 6-phosphate in the cytosol. N-acetylglucosamine-6-phosphate deacetylase (EC 3.5.1.25), encoded by WP_090294573.1.
- D-Glucosamine 6-phosphate + H2O => D-Fructose 6-phosphate + Ammonium in the cytosol. Glucosamine-6-phosphate deaminase (EC 3.5.99.6), encoded by WP_090294684.1.
- D-Fructose 6-phosphate + H2O => D-Fructose + Phosphate in the cytosol. D-fructose 6-phosphate phosphatase, encoded by WP_090299386.1.
- ATP + D-Fructose => ADP + D-Fructose 6-phosphate + H+ in the cytosol. Hexokinase (D-fructose:ATP) (EC 2.7.1.4), encoded by WP_090293632.1.
- D-Mannose 6-phosphate <=> D-Fructose 6-phosphate in the cytosol. Mannose-6-phosphate isomerase (EC 5.3.1.8), encoded by WP_090299647.1.
- D-Glucose <=> D-Fructose in the cytosol. Xylose isomerase (EC 5.3.1.5), encoded by WP_090292846.1.
- Methanol + Nicotinamide adenine dinucleotide <=> Formaldehyde + H+ + Nicotinamide adenine dinucleotide - reduced in the cytosol. Alcohol dehydrogenase (methanol) (EC 1.1.1.244), encoded by WP_090297936.1.
- D-Glyceraldehyde + H+ + Nicotinamide adenine dinucleotide - reduced <=> Glycerol + Nicotinamide adenine dinucleotide in the cytosol. Alcohol dehydrogenase (glycerol) (EC 1.1.1.72), encoded by WP_090298530.1 or (WP_090294709.1 and WP_090297936.1).
- ATP + Glycerol => ADP + Glycerol 3-phosphate + H+ in the cytosol. Glycerol kinase (EC 2.7.1.30), encoded by WP_090291763.1.
- Glycerol 3-phosphate + Nicotinamide adenine dinucleotide phosphate <=> Dihydroxyacetone phosphate + H+ + Nicotinamide adenine dinucleotide phosphate - reduced in the cytosol. Glycerol-3-phosphate dehydrogenase (NADP) (EC 1.1.1.94), encoded by WP_090292088.1.
- Dihydroxyacetone phosphate + H2O => Dihydroxyacetone + Phosphate in the cytosol. Alkaline phosphatase (EC 3.1.3.2), encoded by WP_090299479.1.
- L-Rhamnulose 1-phosphate <=> Dihydroxyacetone phosphate + L-Lactaldehyde in the cytosol. Rhamnulose-1-phosphate aldolase (EC 4.1.2.19), no gene assigned.
- D-Tagatose 1,6-biphosphate <=> Dihydroxyacetone phosphate + Glyceraldehyde 3-phosphate in the cytosol. Tagatose-bisphosphate aldolase (EC 4.1.2.40), no gene assigned.
- H2O + L-Lactaldehyde + Nicotinamide adenine dinucleotide => 2 H+ + L-Lactate + Nicotinamide adenine dinucleotide - reduced in the cytosol. Lactaldehyde dehydrogenase (EC 1.2.1.22), encoded by WP_090297426.1.
- Glycerol 3-phosphate + H2O => Glycerol + Phosphate in the cytosol. Glycerol-3-phosphatase (EC 3.1.3.21), encoded by WP_090299386.1.
- Nicotinamide adenine dinucleotide + Butanol <=> Butanal + H+ + Nicotinamide adenine dinucleotide - reduced in the cytosol. Alcohol dehydrogenase (butanol) (EC 1.1.1, 1.1.1.-), encoded by WP_090297936.1.
- H2O + Nicotinamide adenine dinucleotide phosphate + Propanal => 2 H+ + Nicotinamide adenine dinucleotide phosphate - reduced + Propionate (n-C3:0) in the cytosol. Aldehyde dehydrogenase (propanal, NADP), encoded by WP_090297426.1.
- ATP + Coenzyme A + Propionate (n-C3:0) => ADP + Phosphate + Propanoyl-CoA in the cytosol. Acetate-CoA ligase (ADP-forming) (EC 6.2.1.13), encoded by WP_090297247.1.
- D Arabinose <=> D-Ribulose in the cytosol. L-fucose isomerase (EC 5.3.1.3), encoded by WP_090293683.1.
- L-Arabinose <=> L-Ribulose in the cytosol. L-arabinose isomerase (EC 5.3.1.4), encoded by WP_090293823.1.
- ATP + L-Ribulose => ADP + H+ + L-Ribulose 5-phosphate in the cytosol. L-ribulokinase (L-ribulose) (EC 2.7.1.16), encoded by WP_090293821.1.
- L-Ribulose 5-phosphate <=> D-Xylulose 5-phosphate in the cytosol. L-ribulose-phosphate 4-epimerase (EC 5.1.3.4), encoded by WP_090293822.1.
- 2,4-Dihydroxyhept-2-enedioate => Pyruvate + Succinic semialdehyde in the cytosol. 2,4-dihydroxyhept-2-ene-1,7-dioic acid aldolase (EC 4.1.2.52), no gene assigned.
- D-tartrate => H2O + Oxaloacetate in the cytosol. D(-)-tartrate dehydratase (EC 4.2.1.81), encoded by WP_090293699.1.
- H2O + Melibiose => D-Galactose + D-Glucose in the cytosol. A-galactosidase (melibiose) (EC 3.2.1.22), encoded by WP_090298029.1.
- ATP + D-Galactose <=> ADP + Alpha-D-Galactose 1-phosphate + H+ in the cytosol. Galactokinase (EC 2.7.1.6), encoded by WP_090299197.1.
- Alpha-D-Galactose 1-phosphate + UDPglucose <=> D-Glucose 1-phosphate + UDPgalactose in the cytosol. UDPglucose--hexose-1-phosphate uridylyltransferase (EC 2.7.7.12), no gene assigned.
- D-Glucose 1-phosphate <=> D-Glucose 6-phosphate in the cytosol. Phosphoglucomutase (EC 5.4.2.5), encoded by WP_090293604.1.
- D-Glucose 6-phosphate + UDPglucose => H+ + Alpha,alpha'-Trehalose 6-phosphate + UDP in the cytosol. Alpha,alpha-trehalose-phosphate synthase (UDP-forming) (EC 2.4.1.15), encoded by WP_090295100.1.
- H2O + Alpha,alpha'-Trehalose 6-phosphate => D-Glucose 6-phosphate + D-Glucose in the cytosol. Trehalose-6-phosphate hydrolase (EC 3.2.1.93), encoded by WP_090291771.1.
- UDPglucose <=> UDPgalactose in the cytosol. UDPglucose 4-epimerase (EC 5.1.3.2), encoded by WP_090291831.1 or WP_090293334.1 or WP_090293651.1 or WP_090298625.1.
- Galactitol 1-phosphate + Nicotinamide adenine dinucleotide <=> H+ + Nicotinamide adenine dinucleotide - reduced + D-Tagatose 6-phosphate in the cytosol. Galactitol-1-phosphate dehydrogenase (EC 1.1.1.251, 1.1.1.), encoded by WP_090298530.1.
- ATP + D-Tagatose 6-phosphate => ADP + H+ + D-Tagatose 1,6-biphosphate in the cytosol. Phosphofructokinase (EC 2.7.1.56), encoded by WP_090298720.1.
- ATP + D-Gluconate => 6-Phospho-D-gluconate + ADP + H+ in the cytosol. Gluconokinase (EC 2.7.1.12), encoded by WP_090295581.1.
- Hydroxypyruvate <=> 2-Hydroxy-3-oxopropanoate in the cytosol. Hydroxypyruvate isomerase (EC 5.3.1.22), encoded by WP_090298127.1.
- 2-Hydroxy-3-oxopropanoate + H+ + Nicotinamide adenine dinucleotide - reduced <=> (R)-Glycerate + Nicotinamide adenine dinucleotide in the cytosol. Tartronate semialdehyde reductase (EC 1.1.1.60), no gene assigned.
- H+ + Hydroxypyruvate + Nicotinamide adenine dinucleotide - reduced => (R)-Glycerate + Nicotinamide adenine dinucleotide in the cytosol. Hydroxypyruvate reductase (NADH) (EC 1.1.1.81), encoded by WP_090293062.1 or WP_090296794.1.
- 5-Dehydro-D-gluconate + H+ + Nicotinamide adenine dinucleotide - reduced <=> L-Idonate + Nicotinamide adenine dinucleotide in the cytosol. L-idonate 5-dehydrogenase (EC 1.1.1.366), no gene assigned.
- Myo-Inositol + Nicotinamide adenine dinucleotide phosphate <=> H+ + Nicotinamide adenine dinucleotide phosphate - reduced + 2-Inosose in the cytosol. Ketoinositol reductase, encoded by WP_090295790.1 or WP_090296835.1.
- H2O + Lactose => D-Galactose + D-Glucose in the cytosol. B-galactosidase (EC 3.2.1.23), encoded by WP_090294943.1.
- H2O + Lactose => D-Galactose + D-Glucose in the periplasm. B-galactosidase (EC 3.2.1.23), encoded by WP_090294943.1 or WP_090298779.1.
- H2O + Maltoheptaose => D-Glucose + Maltohexaose in the cytosol. Maltodextrin glucosidase (maltoheptaose) (EC 3.2.1.20), encoded by WP_090292763.1 or WP_090298029.1.
- H2O + Maltohexaose => D-Glucose + Maltopentaose in the cytosol. Maltodextrin glucosidase (maltohexaose) (EC 3.2.1.20), encoded by WP_090292763.1 or WP_090298029.1.
- H2O + Maltopentaose => D-Glucose + Maltotetraose in the cytosol. Maltodextrin glucosidase (maltopentaose) (EC 3.2.1.74), encoded by WP_090292763.1 or WP_090298029.1.
- H2O + Maltotetraose => D-Glucose + Maltotriose in the cytosol. Maltodextrin glucosidase (maltotetraose), encoded by WP_090292763.1 or WP_090298029.1.
- H2O + Maltotriose => D-Glucose + Maltose in the cytosol. Maltodextrin glucosidase (maltotriose) (EC 3.2.1.20), encoded by WP_090292763.1 or WP_090298029.1.
- Trehalose <=> Maltose in the cytosol. Maltose trehalose isomerase (EC 5.4.99.16), encoded by WP_090292114.1.
- Maltotetraose => Maltosyltrehalose in the cytosol. Maltooligosyltrehalose synthase (maltotetraose), no gene assigned.
- H2O + Maltosyltrehalose => Maltose + Trehalose in the cytosol. Maltooligosyltrehalose trehalohydrolase (maltosyltrehalose), encoded by WP_090294194.1.
- Maltohexaose => Maltotetraosyltrehalose in the cytosol. Maltooligosyltrehalose synthase (maltohexaose), no gene assigned.
- H2O + Maltotetraosyltrehalose => Maltotetraose + Trehalose in the cytosol. Maltooligosyltrehalose trehalohydrolase (maltotetraosyltrehalose), encoded by WP_090294194.1.
- Succinyl-CoA => (S)-Methylmalonyl-CoA in the cytosol. Methylmalonyl-CoA mutase, encoded by WP_090294632.1.
- H+ + (S)-Methylmalonyl-CoA => CO2 + Propanoyl-CoA in the cytosol. Methylmalonyl-CoA decarboxylase (EC 4.1.1.9), no gene assigned.
- (R)-Methylmalonyl-CoA <=> (S)-Methylmalonyl-CoA in the cytosol. Methylmalonyl-CoA epimerase (EC 5.1.99.1), encoded by WP_090292297.1.
- Succinyl-CoA => (R)-Methylmalonyl-CoA in the cytosol. Methylmalonyl-CoA mutase (EC 5.4.99.2), encoded by WP_090294632.1.
- Succinyl-CoA + 3-Methylbutanoic acid <=> Succinate + Isovaleryl-CoA in the cytosol. 3-oxoacid CoA-transferase (Succinyl-CoA: 3-methylbutanoate), no gene assigned.
- 4-Methyl-2-oxopentanoate + Coenzyme A + Ferredoxin (oxidized form 4:2) <=> CO2 + H+ + Isovaleryl-CoA + Ferredoxin (reduced form 4:2) in the cytosol. 4-methyl-2-oxopentaoate dehydrogenase (ferredoxin), no gene assigned.
- (S)-3-Methyl-2-oxopentanoate + Coenzyme A + Ferredoxin (oxidized form 4:2) <=> CO2 + H+ + 2-Methylbutanoyl-CoA + Ferredoxin (reduced form 4:2) in the cytosol. 3-methyl-2-oxopentanoate dehydrogenase (ferredoxin), no gene assigned.
- 2-Phosphoglycolate + H2O => Glycolate + Phosphate in the cytosol. Phosphoglycolate phosphatase (EC 3.1.3.18), encoded by WP_090292853.1.
- D-Mannose 1-phosphate <=> D-Mannose 6-phosphate in the cytosol. Phosphomannomutase (EC 5.4.2.8), encoded by WP_090295154.1 or WP_090296138.1.
- H2O + D-Mannose 6-phosphate => D-Mannose + Phosphate in the cytosol. Mannose 6-phosphate phosphatase, encoded by WP_090299386.1.
- ATP + D-Mannose => ADP + H+ + D-Mannose 6-phosphate in the cytosol. Hexokinase (D-mannose:ATP) (EC 2.7.1.7), no gene assigned.
- 2-Deoxy-D-ribose 1-phosphate <=> 2-Deoxy-D-ribose 5-phosphate in the cytosol. Phosphopentomutase 2 (deoxyribose) (EC 5.4.2.7), no gene assigned.
- 2-Deoxy-D-ribose 5-phosphate => Acetaldehyde + Glyceraldehyde 3-phosphate in the cytosol. Deoxyribose-phosphate aldolase (EC 4.1.2.4), encoded by WP_090299447.1.
- Acetaldehyde + H2O + Nicotinamide adenine dinucleotide => Acetate + 2 H+ + Nicotinamide adenine dinucleotide - reduced in the cytosol. Aldehyde dehydrogenase (acetaldehyde, NAD) (EC 1.2.1.5), encoded by WP_090292107.1 or WP_090293142.1 or WP_090295998.1 or WP_090296503.1 or WP_090297426.1.
- Acetaldehyde + H2O + Nicotinamide adenine dinucleotide phosphate => Acetate + 2 H+ + Nicotinamide adenine dinucleotide phosphate - reduced in the cytosol. Aldehyde dehydrogenase (acetaldehyde, NADP) (EC 1.2.1.5), encoded by WP_090297426.1.
- L-Rhamnose <=> L-Rhamnulose in the cytosol. L-rhamnose isomerase (EC 5.3.1.14), encoded by WP_090297308.1.
- ATP + L-Rhamnulose => ADP + H+ + L-Rhamnulose 1-phosphate in the cytosol. Rhamnulokinase (EC 2.7.1.5), encoded by WP_090297312.1.
- H2O + Sucrose => D-Fructose + D-Glucose in the cytosol. Sucrose hydrolyzing enzyme (EC 3.2.1.48), encoded by WP_090292763.1.
- 2-Oxoglutarate + O2 + Taurine => Aminoacetaldehyde + CO2 + H+ + Sulfite + Succinate in the cytosol. Taurine dioxygenase (EC 1.14.11.17), no gene assigned.
- H2O + Trehalose => 2 D-Glucose in the periplasm. Alpha,alpha-trehalase (periplasm) (EC 3.2.1.28), no gene assigned.
- D-Xylose <=> D-Xylulose in the cytosol. Xylose isomerase (EC 5.3.1.5), encoded by WP_090292846.1.
- ATP + D-Xylulose => ADP + H+ + D-Xylulose 5-phosphate in the cytosol. Xylulokinase (EC 2.7.1.17), encoded by WP_090292848.1 or WP_090293821.1.
- ATP + L-Xylulose => ADP + H+ + L-Xylulose 5-phosphate in the cytosol. L-xylulokinase (EC 2.7.1.53), encoded by WP_090293821.1.
- L-Xylulose 5-phosphate => L-Ribulose 5-phosphate in the cytosol. L-xylulose 5-phosphate 3-epimerase (EC 5.1.3.22), encoded by WP_090293822.1.
- H2O + Alpha-D-Ribose 5-phosphate => Phosphate + D-Ribose in the cytosol. Ribose 5-phosphate phosphatase, encoded by WP_090299386.1.
- ATP + D-Ribose => ADP + H+ + Alpha-D-Ribose 5-phosphate in the cytosol. Ribokinase (EC 2.7.1.15), no gene assigned.